AGORA2 Micrococcus luteus RIT304: Methionine and cysteine metabolism
Organism: Micrococcus luteus RIT304
18 reactions and 17 genes.
Reactions are grouped by the subsystem they have in other AGORA2 strains.

1. Methyltransferase, EC 2.1.1.-
   5 Methyltetrahydropteroyltri L glutamate + S-Adenosyl-L-homocysteine + H+ ⇌ S-Adenosyl-L-methionine + Tetrahydropteroyltri L glutamate  (cytoplasm)
   Genes: Micrococcus_luteus_RIT304__.RAST.CDS.1501
   MetaNetX MNXR29256

2. Adenosylhomocysteinase, EC 3.3.1.1
   S-Adenosyl-L-homocysteine + H2O ⇌ Adenosine + L-homocysteine  (cytoplasm)
   Genes: Micrococcus_luteus_RIT304__.RAST.CDS.1226
   MetaNetX MNXR578

3. O-Acetyl-L-homoserine acetate-lyase, EC 2.5.1.49
   O-Acetyl-L-homoserine + Reduced thioredoxin + thiosulfate(2-) ⇌ Acetate + H+ + L-homocysteine + Sulfite + Oxidized thioredoxin  (cytoplasm)
   Genes: Micrococcus_luteus_RIT304__.RAST.CDS.2099 or Micrococcus_luteus_RIT304__.RAST.CDS.427 or Micrococcus_luteus_RIT304__.RAST.CDS.1504 or Micrococcus_luteus_RIT304__.RAST.CDS.2264
   MetaNetX MNXR93985

4. cysteine synthase (Thiosulfate), EC 2.5.1.47
   O-Acetyl-L-serine + Reduced thioredoxin + thiosulfate(2-) ⇌ Acetate + L-cysteine + H+ + Sulfite + Oxidized thioredoxin  (cytoplasm)
   Genes: Micrococcus_luteus_RIT304__.RAST.CDS.1797
   MetaNetX MNXR82091

5. Cysteine Desulfhydrase, EC 4.4.1.1
   L-cysteine + H2O → Hydrogen sulfide + Ammonium + Pyruvate  (cytoplasm)
   Genes: Micrococcus_luteus_RIT304__.RAST.CDS.627 or Micrococcus_luteus_RIT304__.RAST.CDS.638 or Micrococcus_luteus_RIT304__.RAST.CDS.1503
   MetaNetX MNXR82085

6. O-acetylhomoserine (thiol)-lyase, EC 2.5.1.49
   O-Acetyl-L-homoserine + Hydrogen sulfide → Acetate + H+ + L-homocysteine  (cytoplasm)
   Genes: Micrococcus_luteus_RIT304__.RAST.CDS.2264 or Micrococcus_luteus_RIT304__.RAST.CDS.2099 or Micrococcus_luteus_RIT304__.RAST.CDS.427 or Micrococcus_luteus_RIT304__.RAST.CDS.1504
   MetaNetX MNXR30666

7. Cystathionine Beta-Synthase, EC 4.2.1.22
   L-homocysteine + L-serine → L-cystathionine + H2O  (cytoplasm)
   Genes: Micrococcus_luteus_RIT304__.RAST.CDS.639
   Rhea 10115; KEGG R01290; MetaNetX MNXR97019

8. Cystathionine G-Lyase, EC 4.4.1.1
   L-cystathionine + H2O → 2-Oxobutanoate + L-cysteine + Ammonium  (cytoplasm)
   Genes: Micrococcus_luteus_RIT304__.RAST.CDS.638 or Micrococcus_luteus_RIT304__.RAST.CDS.1503 or Micrococcus_luteus_RIT304__.RAST.CDS.627
   Rhea 14008; KEGG R01001; MetaNetX MNXR97012

9. 5-MethyltetrahydrofolateL-homocysteine S-methyltransferase, EC 2.1.1.13
   5-Methyltetrahydrofolate + L-homocysteine ⇌ H+ + L-methionine + 5,6,7,8-Tetrahydrofolate  (cytoplasm)
   MetaNetX MNXR3495

10. Methionine Adenosyltransferase, EC 2.5.1.6
   ATP + H2O + L-methionine → S-Adenosyl-L-methionine + phosphate + Diphosphate  (cytoplasm)
   Genes: Micrococcus_luteus_RIT304__.RAST.CDS.53
   Rhea 21083; KEGG R00177; MetaNetX MNXR101407

11. L-methionine-S-oxide reductase, reversible, EC 1.8.4.13, 1.8.4.14
   L-Methionine Sulfoxide + Reduced thioredoxin ⇌ H2O + L-methionine + Oxidized thioredoxin  (cytoplasm)
   Genes: Micrococcus_luteus_RIT304__.RAST.CDS.1798
   MetaNetX MNXR83306

12. 5 methyltetrahydropteroyltriglutamate homocysteine S methyltransferase, EC 2.1.1.14
   5 Methyltetrahydropteroyltri L glutamate + L-homocysteine → L-methionine + Tetrahydropteroyltri L glutamate  (cytoplasm)
   Genes: Micrococcus_luteus_RIT304__.RAST.CDS.1501
   MetaNetX MNXR7613

13. cysteine synthase, EC 2.5.1.47
   O-Acetyl-L-serine + Hydrogen sulfide → Acetate + L-cysteine + H+  (cytoplasm)
   Genes: Micrococcus_luteus_RIT304__.RAST.CDS.1797
   MetaNetX MNXR30965

14. O-succinylhomoserine lyase (H2S), irreversible, EC 4.2.99.9
   Hydrogen sulfide + O-Succinyl-L-homoserine → H+ + L-homocysteine + Succinate  (cytoplasm)
   Genes: Micrococcus_luteus_RIT304__.RAST.CDS.2099 or Micrococcus_luteus_RIT304__.RAST.CDS.427 or Micrococcus_luteus_RIT304__.RAST.CDS.1504 or Micrococcus_luteus_RIT304__.RAST.CDS.2264
   MetaNetX MNXR32404

15. homoserine O-trans-acetylase, EC 2.3.1.31
   Acetyl-CoA + L-homoserine ⇌ O-Acetyl-L-homoserine + CoA  (cytoplasm)
   Genes: Micrococcus_luteus_RIT304__.RAST.CDS.2098
   MetaNetX MNXR3046

16. RE3009C
   Phosphoadenosine phosphosulfate + Reduced thioredoxin → 2 H+ + adenosine 3,5-bismonophosphate(4-) + Sulfite + Oxidized thioredoxin  (cytoplasm)
   Genes: Micrococcus_luteus_RIT304__.RAST.CDS.618 and Micrococcus_luteus_RIT304__.RAST.CDS.618
   MetaNetX MNXR83571

17. Serine acetyltransferase (EC 2.3.1.30)
   Acetyl-CoA + L-serine → O-Acetyl-L-serine + CoA  (cytoplasm)
   Genes: Micrococcus_luteus_RIT304__.RAST.CDS.1796
   MetaNetX MNXR4808

18. L-Serine Ammonia-Lyase Ec:4.3.1.17
   L-serine → Ammonium + Pyruvate  (cytoplasm)
   Genes: Micrococcus_luteus_RIT304__.RAST.CDS.153 and Micrococcus_luteus_RIT304__.RAST.CDS.153
   MetaNetX MNXR84190

Genes: Micrococcus_luteus_RIT304__.RAST.CDS.1501, Micrococcus_luteus_RIT304__.RAST.CDS.1226, Micrococcus_luteus_RIT304__.RAST.CDS.2264, Micrococcus_luteus_RIT304__.RAST.CDS.2099, Micrococcus_luteus_RIT304__.RAST.CDS.427, Micrococcus_luteus_RIT304__.RAST.CDS.1504, Micrococcus_luteus_RIT304__.RAST.CDS.627, Micrococcus_luteus_RIT304__.RAST.CDS.638, Micrococcus_luteus_RIT304__.RAST.CDS.1503, Micrococcus_luteus_RIT304__.RAST.CDS.1797, Micrococcus_luteus_RIT304__.RAST.CDS.639, Micrococcus_luteus_RIT304__.RAST.CDS.2098, Micrococcus_luteus_RIT304__.RAST.CDS.53, Micrococcus_luteus_RIT304__.RAST.CDS.1798, Micrococcus_luteus_RIT304__.RAST.CDS.618, Micrococcus_luteus_RIT304__.RAST.CDS.1796, Micrococcus_luteus_RIT304__.RAST.CDS.153